698956.3 (emmamglass/bacterialvaginosis_interactions): D-Glutamine and D-glutamate metabolism
Organism: Gardnerella lacydonensis
3 reactions and 4 genes.
The model file names no subsystems; reactions are grouped by the subsystem or pathway that their identifiers have in BiGG, VMH, KEGG or MetaCyc, so a group may be only a fragment of its pathway.
Gene identifiers with a prefix, such as gvg:HMPREF0421_20475, appear to be sequence matches in KEGG and can belong to other species.

reaction | equation | compartment | EC | gene rule | PMID
rxn02286_c: UDP-N-acetylmuramate:L-alanine ligase (ADP-forming) | ATP + L-Alanine + UDP-MurNAc → ADP + Phosphate + H+ + UDP-N-acetylmuramoyl-L-alanine | cytosol | 6.3.2.8 | gvg:HMPREF0421_20475 | -
rxn02008_c: UDP-N-acetylmuramoyl-L-alanine:D-glutamate ligase(ADP-forming) | UDP-N-acetylmuramoyl-L-alanine + D-Glutamate + ATP → UDP-N-acetylmuramoyl-L-alanyl-D-glutamate + ADP + Phosphate + H+ | cytosol | 6.3.2.9 | gvg:HMPREF0421_20472 or tvr:TVD_02170 | -
rxn00193_c: Glutamate Racemase | L-Glutamate ⇌ D-Glutamate | cytosol | 5.1.1.3 | gvg:HMPREF0421_20490 | -